# RNA biosynthesis > RNA polymerase II-dependent transcription > transcription initiation > TFIIh basal transcription factor complex > core module

Organism: Lonicera japonica
Source: MapMan bin assignment (PLAZA 5.0)

RNA biosynthesis > RNA polymerase II-dependent transcription > transcription initiation > TFIIh basal transcription factor complex > core module > component RAD3/XPD (1):
- Lj2A1174G27

RNA biosynthesis > RNA polymerase II-dependent transcription > transcription initiation > TFIIh basal transcription factor complex > core module > component SSL1 (2):
Lj1A187G25, Lj1C682G4

RNA biosynthesis > RNA polymerase II-dependent transcription > transcription initiation > TFIIh basal transcription factor complex > core module > component SSL2/XPB (2):
Lj2C182G1, Lj8A218G25

RNA biosynthesis > RNA polymerase II-dependent transcription > transcription initiation > TFIIh basal transcription factor complex > core module > component TFB1 (3):
- Lj1A897G41
- Lj3C711T10
- Lj3A773G17

RNA biosynthesis > RNA polymerase II-dependent transcription > transcription initiation > TFIIh basal transcription factor complex > core module > component TFB2 (1):
- Lj7A690T49

RNA biosynthesis > RNA polymerase II-dependent transcription > transcription initiation > TFIIh basal transcription factor complex > core module > component TFB4 (2):
Lj4A622G15, Lj4A622G16

Identifier: 15.3.3.5.1
Parent bin: RNA biosynthesis > RNA polymerase II-dependent transcription > transcription initiation > TFIIh basal transcription factor complex
Child terms with annotated genes: RNA biosynthesis > RNA polymerase II-dependent transcription > transcription initiation > TFIIh basal transcription factor complex > core module > component RAD3/XPD (1); RNA biosynthesis > RNA polymerase II-dependent transcription > transcription initiation > TFIIh basal transcription factor complex > core module > component SSL1 (2); RNA biosynthesis > RNA polymerase II-dependent transcription > transcription initiation > TFIIh basal transcription factor complex > core module > component SSL2/XPB (2); RNA biosynthesis > RNA polymerase II-dependent transcription > transcription initiation > TFIIh basal transcription factor complex > core module > component TFB1 (3); RNA biosynthesis > RNA polymerase II-dependent transcription > transcription initiation > TFIIh basal transcription factor complex > core module > component TFB2 (1); RNA biosynthesis > RNA polymerase II-dependent transcription > transcription initiation > TFIIh basal transcription factor complex > core module > component TFB4 (2)
